# Nicotinate and nicotinamide metabolism - Burkholderia gladioli ATCC 10248
KEGG pathway bgo00760
Organism: Burkholderia gladioli ATCC 10248 (Prokaryotes > Bacteria > Betaproteobacteria > Burkholderia)
The steps and any description are KEGG's general ones. This genome's genes are matched to them by orthology.
Class: Metabolism > Metabolism of cofactors and vitamins

NAD biosynthesis, aspartate => quinolinate => NAD (module M00115, complete in this genome):
1. L-Aspartate => Iminoaspartate. L-Aspartate + Oxygen <=> Iminoaspartate + Hydrogen peroxide (R00481, EC 1.4.3.16). Catalysed by L-aspartate oxidase: nadB (BM43_704). Alternatively: L-Aspartate + NAD+ <=> Iminoaspartate + NADH + H+ (R07410, EC 1.4.1.21). Catalysed by aspartate dehydrogenase: BM43_4782. Alternatively: L-Aspartate + NADP+ <=> Iminoaspartate + NADPH + H+ (R07407, EC 1.4.1.21). Catalysed by aspartate dehydrogenase: BM43_4782.
2. Iminoaspartate => Quinolinate. Quinolinate + 2 H2O + Orthophosphate <=> Iminoaspartate + Glycerone phosphate (R04292, EC 2.5.1.72). Catalysed by quinolinate synthase: nadA (BM43_706).
3. Quinolinate => Nicotinate D-ribonucleotide. Nicotinate D-ribonucleotide + Diphosphate + CO2 <=> Quinolinate + 5-Phospho-alpha-D-ribose 1-diphosphate (R03348, EC 2.4.2.19). Catalysed by nicotinate-nucleotide pyrophosphorylase (carboxylating): nadC (BM43_705).
4. Nicotinate D-ribonucleotide <=> Deamino-NAD+. ATP + Nicotinate D-ribonucleotide <=> Diphosphate + Deamino-NAD+ (R03005, EC 2.7.7.1, 2.7.7.18). Catalysed by nicotinate-nucleotide adenylyltransferase: BM43_434; bifunctional NMN adenylyltransferase/nudix hydrolase: BM43_5977.
5. Deamino-NAD+ => NAD+. ATP + Deamino-NAD+ + Ammonia <=> AMP + Diphosphate + NAD+ (R00189, EC 6.3.1.5). Catalysed by NAD+ synthase: nadE (BM43_4223). Alternatively: ATP + Deamino-NAD+ + L-Glutamine + H2O <=> AMP + Diphosphate + NAD+ + L-Glutamate (R00257, EC 6.3.5.1). Catalysed by NAD+ synthase (glutamine-hydrolysing): nadE (BM43_610).

Nicotinate degradation, nicotinate => fumarate (module M00622, complete in this genome):
1. Nicotinate => 6-Hydroxynicotinate. Nicotinate + H2O + 2 Ferricytochrome <=> 6-Hydroxynicotinate + 2 Ferrocytochrome + 2 H+ (R09473, EC 1.17.2.1). Catalysed by nicotinate dehydrogenase subunit A: BM43_2603; nicotinate dehydrogenase subunit B: BM43_2604, BM43_2597.
2. 6-Hydroxynicotinate => 2,5-Dihydroxypyridine. 6-Hydroxynicotinate + NADH + Oxygen + H+ <=> 2,5-Dihydroxypyridine + NAD+ + CO2 + H2O (R08764, EC 1.14.13.114). Catalysed by 6-hydroxynicotinate 3-monooxygenase: BM43_2602.
3. 2,5-Dihydroxypyridine => N-Formylmaleamic acid. 2,5-Dihydroxypyridine + Oxygen <=> N-Formylmaleamic acid (R09125, EC 1.13.11.9). Catalysed by 2,5-dihydroxypyridine 5,6-dioxygenase: BM43_2599.
4. N-Formylmaleamic acid => Maleamate. N-Formylmaleamic acid + H2O <=> Maleamate + Formate (R09126, EC 3.5.1.106). Catalysed by N-formylmaleamate deformylase: BM43_2600.
5. Maleamate => Maleic acid. Maleic acid + Ammonia <=> Maleamate + H2O (R03540, EC 3.5.1.107). Catalysed by maleamate amidohydrolase: BM43_2598.
6. Maleic acid <=> Fumarate (R01087, EC 5.2.1.1). Catalysed by maleate isomerase: BM43_2601.

Further reactions:
  Succinate semialdehyde => Succinate. Succinate semialdehyde + NAD+ + H2O <=> Succinate + NADH + H+ (R00713, EC 1.2.1.16, 1.2.1.24). Catalysed by succinate-semialdehyde dehydrogenase / glutarate-semialdehyde dehydrogenase: BM43_5779, BM43_2817, BM43_6667, BM43_307, gabD (BM43_7256); succinate-semialdehyde dehydrogenase: BM43_5732.
  Succinate semialdehyde => Succinate. Succinate semialdehyde + NADP+ + H2O <=> Succinate + NADPH + H+ (R00714, EC 1.2.1.16, 1.2.1.79). Catalysed by succinate-semialdehyde dehydrogenase / glutarate-semialdehyde dehydrogenase: BM43_5779, BM43_2817, BM43_6667, BM43_307, gabD; succinate-semialdehyde dehydrogenase: BM43_5732.
  Nicotinate D-ribonucleotide <=> Nicotinate. Nicotinate D-ribonucleotide + Diphosphate + ADP + Orthophosphate <=> Nicotinate + 5-Phospho-alpha-D-ribose 1-diphosphate + ATP + H2O + H+ (R01724, EC 6.3.4.21). Catalysed by nicotinate phosphoribosyltransferase: pncB (BM43_2401).
  Nicotinate D-ribonucleotide => Nicotinate D-ribonucleoside. Nicotinate D-ribonucleotide + H2O <=> Nicotinate D-ribonucleoside + Orthophosphate (R03346, EC 3.1.3.5). Catalysed by 5'/3'-nucleotidase: surE (BM43_744), surE (BM43_3618).
  Nicotinamide => Nicotinate. Nicotinamide + H2O <=> Nicotinate + Ammonia (R01268, EC 3.5.1.19). Catalysed by nicotinamidase/pyrazinamidase: BM43_3691.
  Nicotinamide D-ribonucleotide <=> NAD+. ATP + Nicotinamide D-ribonucleotide <=> Diphosphate + NAD+ (R00137, EC 2.7.7.1, 2.7.7.18). Catalysed by nicotinate-nucleotide adenylyltransferase: BM43_434; bifunctional NMN adenylyltransferase/nudix hydrolase: BM43_5977.
  NAD+ => NADP+. ATP + NAD+ <=> ADP + NADP+ (R00104, EC 2.7.1.23). Catalysed by NAD+ kinase: BM43_2059.
  NAD+ <=> NADP+. NADPH + NAD+ + H+ <=> NADP+ + NADH + H+ (R13176, EC 7.1.1.1). Catalysed by proton-translocating NAD(P)+ transhydrogenase subunit alpha: BM43_4069, BM43_2016, BM43_2017; proton-translocating NAD(P)+ transhydrogenase subunit beta: BM43_2018, BM43_4068.
  Nicotinamide D-ribonucleotide <=> Nicotinamide. Nicotinamide D-ribonucleotide + Diphosphate <=> Nicotinamide + 5-Phospho-alpha-D-ribose 1-diphosphate (R01271, EC 2.4.2.12). Catalysed by nicotinamide phosphoribosyltransferase: BM43_5976.
  Nicotinamide D-ribonucleotide => Nicotinate D-ribonucleotide. Nicotinamide D-ribonucleotide + H2O <=> Nicotinate D-ribonucleotide + Ammonia (R02322, EC 3.5.1.42). Catalysed by nicotinamide-nucleotide amidase: BM43_1952.
  Nicotinamide D-ribonucleotide => Nicotinamide-beta-riboside. Nicotinamide D-ribonucleotide + H2O <=> Nicotinamide-beta-riboside + Orthophosphate (R02323, EC 3.1.3.5). Catalysed by 5'/3'-nucleotidase: surE.

Modules complete in this genome:
  NAD biosynthesis, aspartate => quinolinate => NAD (M00115)
  Nicotinate degradation, nicotinate => fumarate (M00622)
